Hopanoid biosynthesis in Streptomyces qinglanensis

Class: Secondary metabolite biosynthesis. Proteins placed by automatic annotation (unreviewed entries).

Other members. Genes: SAMN05421870_106252 (A0A1H9TLS3)
